Carbohydrates and related molecules in Burkholderia ubonensis MSMB22
Subsystem of EMBL GEMs Burkholderia ubonensis MSMB22, a genome-scale metabolic model of Burkholderia ubonensis MSMB22. It holds 9 reactions and 4 genes.
The model file names no subsystems; reactions are grouped by the subsystem or pathway that their identifiers have in BiGG, VMH, KEGG or MetaCyc, so a group may be only a fragment of its pathway.

reaction | equation | compartment | EC | gene rule | PMID
ALDD3: Aldehyde dehydrogenase  propanal  NAD | H2O + NAD+ + Propanal -> 2 H+ + NADH + Propionate (n-C3:0) | cytosol | - | WP_045565157.1 | -
ALDD31_1: Aldehyde dehydrogenase  aminoacetaldehyde  NAD | H2O + NAD+ + Aminoacetaldehyde -> Glycine + H+ + NADH | cytosol | - | WP_045565157.1 | -
ALDD6: Aldehyde dehydrogenase  hexanal  NAD | H2O + NAD+ + Hexanal -> 2 H+ + Hexanoate (n-C6:0) + NADH | cytosol | 1.2.1.3, 1.2.1.36, 1.2.1.48 | WP_045565157.1 | -
FORAMD | H2O + Formamide -> Formate + Ammonium | cytosol | 3.5.1.49 | WP_045566479.1 | -
GALCTD_1: Galactarate dehydratase | D Galactarate -> H2O + 5 Dehydro 4 deoxy D glucarate | cytosol | 4.2.1.42 | WP_045564016.1 | -
GLCRAL_1: 5 dehydro 4 deoxyglucarate aldolase | 5 Dehydro 4 deoxy D glucarate -> Pyruvate + 2 Hydroxy 3 oxopropanoate | cytosol | 4.1.2.20 | - | -
HOXPRx: 2 hydroxy 3 oxopropionate reductase  NAD | (R)-Glycerate + NAD+ <-> H+ + NADH + 2 Hydroxy 3 oxopropanoate | cytosol | 1.1.1, 1.1.1.60 | - | -
GLCRD_1: Glucarate dehydratase | D-Glucarate -> H2O + 5 Dehydro 4 deoxy D glucarate | cytosol | 4.2.1.40 | WP_042583501.1 | -
INSCR: Inositol catabolic reactions  lumped | ATP + 2-Inosose -> ADP + Dihydroxyacetone phosphate + 2 H+ + Malonate semialdehyde | cytosol | - | - | -

Genes: WP_045565157.1, WP_045566479.1, WP_045564016.1, WP_042583501.1